CTP biosynthesis via de novo pathway in Sutterella parvirubra YIT 11816

Class: Pyrimidine metabolism. Proteins placed by automatic annotation (unreviewed entries).

Sub-pathway: UDP from UMP (UMPK route)
Step 1 of 1: UMP kinase (EC 2.7.4.22). Genes: pyrH (HMPREF9440_02289, H3KHP3)
  UMP + ATP = UDP + ADP [RHEA:24400]

Sub-pathway: CTP from UDP
Step 2 of 2: CTP synthase (glutamine hydrolyzing) (EC 6.3.4.2). Genes: pyrG (HMPREF9440_01322, H3KF06)
  UTP + L-glutamine + ATP + H2O = CTP + L-glutamate + ADP + phosphate + 2 H(+) [RHEA:26426]
  L-glutamine + H2O = L-glutamate + NH4(+) [RHEA:15889]
  UTP + NH4(+) + ATP = CTP + ADP + phosphate + 2 H(+) [RHEA:16597]
